Chloride channel protein ClC-Ka (Clcnka, UniProt Q8JZU7)

Organism: Mus musculus

Function
Voltage-gated chloride channel. Chloride channels have several functions including the regulation of cell volume; membrane potential stabilization, signal transduction and transepithelial transport. May be important in urinary concentrating mechanisms. May be the basolateral chloride channel mediating net chloride absorption in CTAL cells.

Transport
Chloride ion: Cytosol => Extracellular Space; transporter in Cell Membrane